Organism: Arabidopsis thaliana
Source: MapMan bin assignment (MapMan store resource 532)

Prospindle assembly factor (1):
TPX2

Centromere assembly and maintenance (7):
AT4G39630 AT5G02520 AUR3 GIP1 GIP2 HTR12 WYR

Kinetochore proteins (7):
- AT1G61000 (kinetochore protein)
- AT3G08880 (plectin-like protein)
- AT3G48210 (kinetochore protein)
- AT3G54630 (kinetochore protein)
- AT5G01570 (plectin-like protein)
- CENP-C (centromere protein C)
- MIS12 (minichromosome instability 12 (mis12)-like protein)

Microtubule destabilizing motor protein (2):
AT3G16060, KINESIN-13A

MapMan bin: Cell division > cell cycle organisation > chromosome segregation
Identifier: 13.2.3
Parent bin: Cell division > cell cycle organisation
Child terms with annotated genes: Cell division > cell cycle organisation > chromosome segregation > prospindle assembly factor (TPX2) (1); Cell division > cell cycle organisation > chromosome segregation > centromere assembly and maintenance (7); Cell division > cell cycle organisation > chromosome segregation > kinetochore proteins (7); Cell division > cell cycle organisation > chromosome segregation > microtubule destabilizing motor protein (Kinesin-13) (2)
